Sulfur metabolism - Barrientosiimonas endolithica
KEGG pathway bei00920
Organism: Barrientosiimonas endolithica (Prokaryotes > Bacteria > Actinomycetota > Barrientosiimonas)
Genes are placed on KEGG's reference pathway by orthology. The organism may not use every step.
Class: Metabolism > Energy metabolism

Cysteine biosynthesis, serine => cysteine (module M00021, complete in this genome)
Step 1: L-Serine => O-Acetyl-L-serine. L-Serine + Acetyl-CoA <=> O-Acetyl-L-serine + CoA (R00586, EC 2.3.1.30). Catalysed by serine O-acetyltransferase: GCM100_00870.
Step 2: O-Acetyl-L-serine + Hydrogen sulfide => L-Cysteine. O-Acetyl-L-serine + Hydrogen sulfide <=> L-Cysteine + Acetate (R00897, EC 2.5.1.47). Catalysed by cysteine synthase: GCM100_00860.

Assimilatory sulfate reduction, sulfate => H2S (module M00176, partly present)
Step 1: Sulfate <=> Adenylyl sulfate. ATP + Sulfate <=> Diphosphate + Adenylyl sulfate (R00529, EC 2.7.7.4). Catalysed by sulfate adenylyltransferase subunit 1: GCM100_33340; sulfate adenylyltransferase subunit 2: GCM100_33330.
Step 2: Adenylyl sulfate => 3'-Phosphoadenylyl sulfate. Reaction R00509. No gene is listed for this step.
Step 3: 3'-Phosphoadenylyl sulfate => Sulfite. Thioredoxin + 3'-Phosphoadenylyl sulfate <=> Thioredoxin disulfide + Sulfite + Adenosine 3',5'-bisphosphate (R02021, EC 1.8.4.8). Catalysed by phosphoadenosine phosphosulfate reductase: cysH (GCM100_33320).
Step 4: Sulfite <=> Hydrogen sulfide. Hydrogen sulfide + 6 Oxidized ferredoxin + 3 H2O <=> Sulfite + 6 Reduced ferredoxin + 6 H+ (R00859, EC 1.8.7.1). Catalysed by sulfite reductase (ferredoxin): GCM100_33310.

Further reactions
- O-Succinyl-L-homoserine + Hydrogen sulfide => Succinate + L-Homocysteine. O-Succinyl-L-homoserine + Hydrogen sulfide <=> L-Homocysteine + Succinate (R01288, EC 2.5.1.48). Catalysed by cystathionine gamma-synthase: metB_1 (GCM100_03920), metB_2 (GCM100_23700), GCM100_28440.
- Thiosulfate => Sulfite. Thiosulfate + Cyanide ion <=> Sulfite + Thiocyanate (R01931, EC 2.8.1.1). Catalysed by thiosulfate/3-mercaptopyruvate sulfurtransferase: GCM100_12470, GCM100_21090.
- Alkanesulfonate => Sulfite. Alkanesulfonate + Reduced FMN + Oxygen <=> Aldehyde + FMN + Sulfite + H2O (R07210, EC 1.14.14.5). Catalysed by FMN reductase: GCM100_34610.
- Dimethyl sulfone => Methanesulfonic acid. Dimethyl sulfone + 2 Reduced FMN + 2 Oxygen <=> Methanesulfonic acid + Formaldehyde + 2 FMN + 2 H2O (R10203, EC 1.14.14.35). Catalysed by dimethylsulfone monooxygenase: GCM100_27410.
- Methanesulfonic acid => Sulfite. Methanesulfonic acid + Reduced FMN + Oxygen <=> FMN + Sulfite + H2O + Formaldehyde (R10206, EC 1.14.14.34, 1.14.14.5). Catalysed by FMN reductase: GCM100_34610.

Modules complete in this genome
- Cysteine biosynthesis, serine => cysteine (M00021)
